# Toluene degradation - Beggiatoa leptomitoformis
KEGG pathway blep00623
Organism: Beggiatoa leptomitoformis (Prokaryotes > Bacteria > other Gammaproteobacteria > Beggiatoa)
Genes are placed on KEGG's reference pathway by orthology. The organism may not use every step.
Class: Metabolism > Xenobiotics biodegradation and metabolism

Reactions
- Toluene => o-Cresol. Toluene + Oxygen + NADH + H+ <=> o-Cresol + NAD+ + H2O (R03560, EC 1.14.13.243). Catalysed by phenol/toluene 2-monooxygenase (NADH) P3/A3: AL038_01335; phenol/toluene 2-monooxygenase (NADH) P2/A2: AL038_01340; phenol/toluene 2-monooxygenase (NADH) P4/A4: AL038_01330; phenol/toluene 2-monooxygenase (NADH) P5/A5: AL038_01325; phenol/toluene 2-monooxygenase (NADH) P0/A0: AL038_01345.
- o-Cresol => 2,3-Dihydroxytoluene. o-Cresol + Oxygen + NADH + H+ <=> 2,3-Dihydroxytoluene + NAD+ + H2O (R03608, EC 1.14.13.243). Catalysed by phenol/toluene 2-monooxygenase (NADH) P3/A3: AL038_01335; phenol/toluene 2-monooxygenase (NADH) P2/A2: AL038_01340; phenol/toluene 2-monooxygenase (NADH) P4/A4: AL038_01330; phenol/toluene 2-monooxygenase (NADH) P5/A5: AL038_01325; phenol/toluene 2-monooxygenase (NADH) P0/A0: AL038_01345.
